Organism: Oryza brachyantha
Source: MapMan bin assignment (PLAZA 5.0)

Genes assigned to this bin (2):
- LOC102705023 (RNA-binding protein PNO1)
- OB03G11150

MapMan bin: Protein biosynthesis > ribosome biogenesis > small ribosomal subunit (SSU) > SSU processome > pre-40S ribosomal subunit nuclear export > export factor (Dim2)
Identifier: 17.1.3.2.2.2
Parent bin: Protein biosynthesis > ribosome biogenesis > small ribosomal subunit (SSU) > SSU processome > pre-40S ribosomal subunit nuclear export
